CRISPR-Cas system in Gulosibacter molinativorax ON4

Genome GCF_003010915.2 (Actinomycetota); 1 of 46 orthologous groups present.

- Csa3, CRISPR-associated protein Csa3, CARF domain (COG3415): GMOLON4_RS00215 (WP_265415367.1, 363 aa), GMOLON4_RS03330 (WP_265415400.1, 363 aa), GMOLON4_RS04065 (WP_084147670.1, 275 aa), GMOLON4_RS13750 (WP_026937494.1, 357 aa)
Not found in this genome: Cas3 (COG1203), Csm5 (COG1332), Cmr4 (COG1336), Csm3 (COG1337), Cas2 (COG1343), Cas10 (COG1353), Cmr1 (COG1367), Csm2 (COG1421), Cas4 (COG1468), Csx1 (COG1517), Cas1 (COG1518), Csm4 (COG1567), Cas6 (COG1583), Cmr6 (COG1604), Cas5 (COG1688), Cmr3 (COG1769), Cas7 (COG1857), Cas3 (COG2254), Cmr5 (COG3337), Cas9 (COG3513), Cas7 (COG3649), Csm6 (COG4006), Cas4 (COG4343), Cas6a (COG5551), Cas10d (COG5930), Cas12a (COG5931), Cas3f (COG5932), Cas5f (COG5933), Cas6e (COG5934), Cas6f (COG5935), Cas7f (COG5936), Cas8a4 (COG5937), Cas8b1 (COG5938), Cas8b2 (COG5939), Cas8b3 (COG5940), Cas8c (COG5941), Cas8e (COG5942), Cas8f (COG5943), Cas8g1 (COG5944), Csb1gr7 (COG5945), Csb5gr5 (COG5946), Csc1gr5 (COG5947), Csc2gr7 (COG5948), Cse2gr11 (COG5949), Csx10gr5 (COG5950)
